Glycine biosynthesis in Weissella ceti

Class: Amino-acid biosynthesis. Proteins placed by automatic annotation (unreviewed entries).

Sub-pathway: glycine from L-serine
Step 1 of 1: glycine hydroxymethyltransferase (EC 2.1.2.1). Genes: glyA (WS74_1209, A0A075TWX6)
  (6R)-5,10-methylene-5,6,7,8-tetrahydrofolate + glycine + H2O = (6S)-5,6,7,8-tetrahydrofolate + L-serine [RHEA:15481]
